Propanoyl-CoA degradation in Sinosuthora webbiana

Class: Metabolic intermediate metabolism. Proteins placed by automatic annotation (unreviewed entries).

Sub-pathway: succinyl-CoA from propanoyl-CoA
Step 1 of 3: propionyl-CoA carboxylase (EC 6.4.1.3). Genes: Pcca (SINWEB_R08079, A0A7K4UTP3)
  propanoyl-CoA + hydrogencarbonate + ATP = (S)-methylmalonyl-CoA + ADP + phosphate + H(+) [RHEA:23720]
  butanoyl-CoA + hydrogencarbonate + ATP = (2S)-ethylmalonyl-CoA + ADP + phosphate + H(+) [RHEA:59520]
